Pcarneum (Penicillium-GEMs): griseofulvin biosynthesis
Organism: Penicillium carneum
3 reactions and 4 genes.
The model file names no subsystems; reactions are grouped by the subsystem or pathway that their identifiers have in BiGG, VMH, KEGG or MetaCyc, so a group may be only a fragment of its pathway.

1. no name ENZRXN-23769 (RXN-16539)
   dehydrogriseofulvin + H+ + NADPH → NADP+ + griseofulvin  (CCO-CYTOSOL)
   Genes: PcarLCP05634S2083-2g13400

2. griseophenone C 2-halogenase (RXN-16536)
   griseophenone C + FADH2 + oxygen + chloride → 2 H2O + griseophenone B + FAD  (CCO-CYTOSOL)
   Genes: PcarLCP05634S0478-1g07594

3. desmethyl-dehydro-griseofulvin synthase (RXN-16537)
   H+ + griseophenone B + NADPH + oxygen → NADP+ + desmethyl-dehydro-griseofulvin + 2 H2O  (CCO-CYTOSOL)
   Genes: PcarLCP05634S0068-3g02081 or PcarLCP05634S0083-3g02412